A KEGG organism pathway
Organism: Sideroxydans sp. CL21 (Prokaryotes > Bacteria > Pseudomonadota > Betaproteobacteria)
Projected from a reference pathway through KEGG orthologs, so not all of it need apply to this organism.

[Genes]
- source:FIG (SIDCL21_1864): ID:fig|6666666.470149.peg.1864 [K02342; EC 2.7.7.7]
- source:FIG (SIDCL21_2188): ID:fig|6666666.470149.peg.2188 [K02343; EC 2.7.7.7]
- source:FIG (SIDCL21_1804): ID:fig|6666666.470149.peg.1804 [K02341; EC 2.7.7.7]
- source:FIG (SIDCL21_0851): ID:fig|6666666.470149.peg.851 [K02339; EC 2.7.7.7]
- source:FIG (SIDCL21_3776): ID:fig|6666666.470149.peg.3776 [K02338; EC 2.7.7.7]
- source:FIG (SIDCL21_2791): ID:fig|6666666.470149.peg.2791 [K03111]
- source:FIG (SIDCL21_2012): ID:fig|6666666.470149.peg.2012 [K03470; EC 3.1.26.4]
- source:FIG (SIDCL21_2161): ID:fig|6666666.470149.peg.2161 [K01972; EC 6.5.1.2]

This pathway is DNA replication - Sideroxydans sp. CL21.
KEGG pathway side03030
Class: Genetic Information Processing > Replication and repair
